Monobactam biosynthesis - Parachlamydia acanthamoebae
KEGG pathway puv00261
Organism: Parachlamydia acanthamoebae (Prokaryotes > Bacteria > Chlamydiota > Parachlamydia)
Projected from a reference pathway through KEGG orthologs, so not all of it need apply to this organism.
Class: Metabolism > Biosynthesis of other secondary metabolites

Monobactams are beta-lactam antibiotics containing a monocyclic beta-lactam nucleus, which is structurally different from penicillin and cephalosporin core structures with another fused ring. This diagram shows biosynthesis of nocardicin A, a naturally occurring monobactam, via the pentapeptide formed by condensation of L-4-hydroxyphenylglycine (L-pHPG), L-arginine and L-serine. Other naturally occurring monobactams are also shown but the biosynthetic pathway is not yet fully characterized. Sulfazecin and other 3-aminomonobactamic acid derivatives are derived from serine or threonine, and tabtoxinine-beta-lactam is a phytotoxin. Aztreonam, a synthetic monobactam originally isolated as SQ 26,180 from Chromobacterium violaceum, is the first clinically used monobactam.

Reactions:
- L-Aspartate => 4-Phospho-L-aspartate. ATP + L-Aspartate <=> ADP + 4-Phospho-L-aspartate (R00480, EC 2.7.2.4). Catalysed by aspartate kinase: ask (PUV_19520).
- Pyruvate + L-Aspartate 4-semialdehyde => (2S,4S)-4-Hydroxy-2,3,4,5-tetrahydrodipicolinate. L-Aspartate 4-semialdehyde + Pyruvate <=> (2S,4S)-4-Hydroxy-2,3,4,5-tetrahydrodipicolinate + H2O (R10147, EC 4.3.3.7). Catalysed by 4-hydroxy-tetrahydrodipicolinate synthase: dapA (PUV_02320).
- (2S,4S)-4-Hydroxy-2,3,4,5-tetrahydrodipicolinate => 2,3,4,5-Tetrahydrodipicolinate. 2,3,4,5-Tetrahydrodipicolinate + NAD+ + H2O <=> (2S,4S)-4-Hydroxy-2,3,4,5-tetrahydrodipicolinate + NADH + H+ (R04198, EC 1.17.1.8). Catalysed by 4-hydroxy-tetrahydrodipicolinate reductase: dapB (PUV_02330).
- (2S,4S)-4-Hydroxy-2,3,4,5-tetrahydrodipicolinate => 2,3,4,5-Tetrahydrodipicolinate. 2,3,4,5-Tetrahydrodipicolinate + NADP+ + H2O <=> (2S,4S)-4-Hydroxy-2,3,4,5-tetrahydrodipicolinate + NADPH + H+ (R04199, EC 1.17.1.8). Catalysed by 4-hydroxy-tetrahydrodipicolinate reductase: dapB.

Other genes on the map:
- asd (PUV_02310): aspartate-semialdehyde dehydrogenase [K00133; EC 1.2.1.11]
